Acetyl-CoA biosynthesis in Vreelandella rituensis

Class: Metabolic intermediate biosynthesis. Proteins placed by automatic annotation (unreviewed entries).

Sub-pathway: acetyl-CoA from acetate
Step 1 of 2: acetate kinase (EC 2.7.2.1). Genes: ackA (DU506_13180, A0A368TY96)
  acetate + ATP = acetyl phosphate + ADP [RHEA:11352]

Not placed at a step:
Other members. Genes: DU506_05135 (A0A368U721)
